Organism: Mus musculus

Inferred computationally, by protein orthology, from the curated human pathway; names of forms and residue numbers follow that pathway's proteins.

Steps, following the curated links (steps without a link are placed after those that make their inputs):

(1) TLR4-induced ripoptosome assembly
Reaction: RIP1:TICAM1:TRAM:TLR4:LY96:LPS:CD14 [endosome membrane] + 2 FADD [cytosol] + 2 CASP8(1-479) [cytosol] => activated TLR4:TRIF:RIP1:FADD:pro-caspase-8 [endosome membrane]
Inhibitors (-): K63pUb-RIP1:TICAM1:TRAM:TLR4:LY96:LPS:CD14 [endosome membrane]
Where:
  RIP1:TICAM1:TRAM:TLR4:LY96:LPS:CD14 = complex of TICAM1:TRAM:TLR4:LY96:LPS:CD14, 2 RIPK1
  TICAM1:TRAM:TLR4:LY96:LPS:CD14 = complex of TRAM:TLR4:LY96:LPS:CD14, 2 TICAM1
  TRAM:TLR4:LY96:LPS:CD14 = complex of 2 phospho-Ticam2, TLR4:LY96:LPS:CD14
  phospho-Ticam2: with N-myristoylglycine at 2, O-phospho-L-serine at 16
  TLR4:LY96:LPS:CD14 = complex of 2 GPIN-CD14(20-345), 2 LPS, 2 TLR4:LY96
  GPIN-CD14(20-345): with N-asparaginyl-glycosylphosphatidylinositolethanolamine at 345
  LPS = lipopolysaccharide
  TLR4:LY96 = complex of LY96, TLR4
  activated TLR4:TRIF:RIP1:FADD:pro-caspase-8 = complex of TICAM1:TRAM:TLR4:LY96:LPS:CD14, 2 RIPK1, 2 FADD, 2 CASP8(1-479)
  K63pUb-RIP1:TICAM1:TRAM:TLR4:LY96:LPS:CD14 = complex of TICAM1:TRAM:TLR4:LY96:LPS:CD14, 2 K63polyUb-RIPK1 (Ripk1)
  K63polyUb-RIPK1 (Ripk1): with ubiquitinylated lysine at 377
References, PMID: 12181749, 21737329, 22421964, 21737330, 12752666, 14739303, 15814722
Follows, from another pathway: TRIF:activated TLR3/TLR4 complex recruits RIP1
Next: step 2

(2) Caspase-8 processing within TLR4 complex
Reaction: activated TLR4:TRIF:RIP1:FADD:pro-caspase-8 [endosome membrane] => activated TLR4:TRIF:RIP1:FADD [endosome membrane] + active caspase-8 [cytosol]
Catalyst: activated TLR4:TRIF:RIP1:FADD:pro-caspase-8 [endosome membrane], cysteine-type endopeptidase activity (active unit: CASP8(1-479)) (EC 3.4.22.-)
Where:
  activated TLR4:TRIF:RIP1:FADD = complex of TICAM1:TRAM:TLR4:LY96:LPS:CD14, 2 RIPK1, 2 FADD
  active caspase-8 = complex of 2 Caspase-8 dimer
  Caspase-8 dimer = complex of CASP8(385-479), CASP8(217-374)
References, PMID: 12620240, 12181749, 21737330, 19278658, 20308068, 15814722
Leads on, in another pathway, to: CASP8 cleaves N4BP1 at D424, D490; Caspase mediated cleavage of vimentin at IDVD (259); Translocation of active caspase-8 to the mitochondrial membrane; Caspase-mediated cleavage of plectin-1

(3) RIP3 binds TRIF to mediate necroptosis
Reaction: 4 RIPK3 [cytosol] + TRIF:activated TLR4 [endosome membrane] => RIP3:TRIF:activated TLR4 [endosome membrane]
Where:
  TRIF:activated TLR4 = any of TICAM1:TRAM:TLR4:LY96:LPS:CD14, RIP1:TICAM1:TRAM:TLR4:LY96:LPS:CD14
  RIP3:TRIF:activated TLR4 = any of RIP3:TICAM1:activated TLR4, RIP3:RIP1:TICAM1:activated TLR4
  RIP3:TICAM1:activated TLR4 = complex of TICAM1:TRAM:TLR4:LY96:LPS:CD14, 2 RIPK3
  RIP3:RIP1:TICAM1:activated TLR4 = complex of 2 RIPK3, RIP1:TICAM1:TRAM:TLR4:LY96:LPS:CD14
References, PMID: 12181749, 22123964, 21737330, 15814722

Genes (9): Casp8, Cd14, Fadd, Ly96, Ripk1, Ripk3, Ticam1, Ticam2, Tlr4

These steps make up the pathway: TRIF-mediated programmed cell death
Reactome R-MMU-2562578

Parent pathway: TRIF (TICAM1)-mediated TLR4 signaling

References, PMID: 20019748, 12181749, 22421964, 21737329, 21737330, 14739303, 15814722